L-tryptophan degradation via kynurenine pathway in Caballeronia calidae

Class: Amino-acid degradation. Proteins placed by automatic annotation (unreviewed entries).

Sub-pathway: L-kynurenine from L-tryptophan
Step 1 of 2: tryptophan 2,3-dioxygenase (EC 1.13.11.11). Genes: kynA (AWB78_02999, A0A158BRB6)
  L-tryptophan + O2 = N-formyl-L-kynurenine [RHEA:24536]
Step 2 of 2: arylformamidase (EC 3.5.1.9). Genes: kynB (AWB78_03001, A0A158BRJ5)
  N-formyl-L-kynurenine + H2O = L-kynurenine + formate + H(+) [RHEA:13009]
